Organism: Cohnella xylanilytica. Proteins placed by automatic annotation (unreviewed entries).

Sub-pathway: FAD from FMN
Step 1 of 1: FAD synthase (EC 2.7.7.2); riboflavin kinase (EC 2.7.1.26). Genes: H7B90_05315 (A0A841TUU6)
  FMN + ATP + H(+) = FAD + diphosphate [RHEA:17237]
  riboflavin + ATP = FMN + ADP + H(+) [RHEA:14357]

Pathway: FAD biosynthesis (cofactor biosynthesis) in Cohnella xylanilytica.
